Organism: Kushneria indalinina DSM 14324. Proteins placed by automatic annotation (unreviewed entries).

Sub-pathway: chorismate from D-erythrose 4-phosphate and phosphoenolpyruvate
Step 1 of 7: 3-deoxy-7-phosphoheptulonate synthase (EC 2.5.1.54). Genes: C8D72_2469 (A0A3D9DTQ5), C8D72_0776 (A0A3D9DZA8)
  D-erythrose 4-phosphate + phosphoenolpyruvate + H2O = 7-phospho-2-dehydro-3-deoxy-D-arabino-heptonate + phosphate [RHEA:14717]
Step 2 of 7: 3-dehydroquinate synthase (EC 4.2.3.4). Genes: aroB (C8D72_2496, A0A3D9DTM5)
  7-phospho-2-dehydro-3-deoxy-D-arabino-heptonate = 3-dehydroquinate + phosphate [RHEA:21968]
Step 3 of 7: 3-dehydroquinate dehydratase (EC 4.2.1.10). Genes: aroQ (C8D72_2028, A0A3D9DWN4)
  3-dehydroquinate = 3-dehydroshikimate + H2O [RHEA:21096]
Step 4 of 7: shikimate dehydrogenase (NADP(+)) (EC 1.1.1.25). Genes: aroE (C8D72_3255, A0A3D9DS15)
  shikimate + NADP(+) = 3-dehydroshikimate + NADPH + H(+) [RHEA:17737]
Step 5 of 7: shikimate kinase (EC 2.7.1.71). Genes: aroK (C8D72_2495, A0A3D9DTT0)
  shikimate + ATP = 3-phosphoshikimate + ADP + H(+) [RHEA:13121]
Step 6 of 7: 3-phosphoshikimate 1-carboxyvinyltransferase (EC 2.5.1.19). Genes: aroA (C8D72_1182, A0A3D9E0A9)
  3-phosphoshikimate + phosphoenolpyruvate = 5-O-(1-carboxyvinyl)-3-phosphoshikimate + phosphate [RHEA:21256]
Step 7 of 7: chorismate synthase (EC 4.2.3.5). Genes: aroC (C8D72_0623, A0A3D9E0F5)
  5-O-(1-carboxyvinyl)-3-phosphoshikimate = chorismate + phosphate [RHEA:21020]

Pathway: chorismate biosynthesis (metabolic intermediate biosynthesis) in Kushneria indalinina DSM 14324.
